KBase model GCF_000020565.1: genome-scale metabolic model of Candidatus Amoebophilus asiaticus 5a2

The model has 667 reactions, 706 metabolites and 234 genes. Metabolites by compartment: cytosol 668, extracellular space 38.
The model file names no subsystems; reactions are grouped by the subsystem or pathway that their identifiers have in BiGG, VMH, KEGG or MetaCyc, so a group may be only a fragment of its pathway.

Subsystems (reactions, genes):
- Reactions with no subsystem: 171, 120
- Exchange and demand reactions: 39, 0
- Glycerophospholipid metabolism: 33, 5
- Transport: 32, 14
- Fatty acid biosynthesis: 29, 9
- Purine metabolism: 24, 11
- Porphyrin and chlorophyll metabolism: 20, 2
- Pyrimidine metabolism: 19, 10
- Lipopolysaccharide biosynthesis: 18, 5
- Valine, leucine and isoleucine degradation: 15, 4
- Terpenoid backbone biosynthesis: 14, 1
- Glycolysis / Gluconeogenesis: 12, 12
- Ubiquinone and other terpenoid-quinone biosynthesis: 12, 1
- Glycine, serine and threonine metabolism: 11, 4
- Alanine, aspartate and glutamate metabolism: 11, 5
- Phenylalanine, tyrosine and tryptophan biosynthesis: 10, 0
- Lipopolysaccharide Biosynthesis / Recycling: 10, 0
- Pantothenate and CoA biosynthesis: 10, 0
- Riboflavin metabolism: 9, 0
- Lysine biosynthesis: 7, 3
- Arginine and proline metabolism: 7, 1
- Nicotinate and nicotinamide metabolism: 7, 0
- Amino sugar and nucleotide sugar metabolism: 6, 5
- Pentose phosphate pathway: 6, 1
- Peptidoglycan biosynthesis: 5, 2
- Fatty acid elongation: 5, 1
- One carbon pool by folate: 5, 3
- Cysteine and methionine metabolism: 5, 1
- Cofactor and Prosthetic Group Biosynthesis: 5, 1
- Glyoxylate and dicarboxylate metabolism: 5, 0
- Streptomycin biosynthesis: 4, 5
- Thiamine metabolism: 4, 1
- Folate biosynthesis: 4, 0
- Histidine metabolism: 4, 0
- Methane metabolism: 3, 2
- beta-Alanine metabolism: 3, 1
- D-Glutamine and D-glutamate metabolism: 3, 3
- Valine, leucine and isoleucine biosynthesis: 3, 1
- D-Alanine metabolism: 3, 1
- Inorganic Ion Transport and Metabolism: 3, 0
- Tryptophan metabolism: 3, 0
- Tyrosine metabolism: 3, 0
- Vitamin B6 metabolism: 2, 1
- Carbon fixation in photosynthetic organisms: 2, 1
- Glutathione metabolism: 2, 1
- Fructose and mannose metabolism: 2, 2
- Pyruvate metabolism: 2, 1
- long-chain fatty acid activation: 2, 1
- Fatty Acid Degradation: 2, 1
- Benzoate degradation: 2, 0
- Aminobenzoate degradation: 2, 0
- Caffeine metabolism: 2, 0
- superpathway of chorismate metabolism: 2, 0
- Synthesis and degradation of ketone bodies: 2, 0
- Alternate Carbon Metabolism: 2, 0
- Lipid A-core biosynthesis (E. coli K-12): 2, 0
- Transport, Vacuolar: 1, 0
- superpathway of phospholipid biosynthesis I (bacteria): 1, 1
- Lipoic acid metabolism: 1, 1
- superoxide radicals degradation: 1, 1
- Lysine degradation: 1, 0
- Oxidoreduction of electron transfer metabolites: 1, 10
- rubber biosynthesis: 1, 1
- ATP biosynthesis: 1, 5
- Butanoate metabolism: 1, 1
- Channel-type facilitator: 1, 2
- Nucleotide Metabolism: 1, 1
- Transport, Outer Membrane Porin: 1, 1
- Fatty acid activation: 1, 1
- Cofactor Metabolism: 1, 0
- Propanoate metabolism: 1, 0
- superpathway of cytosolic glycolysis (plants), pyruvate dehydrogenase and TCA cycle: 1, 0
- Biosynthesis of vancomycin group antibiotics: 1, 0
- Xylene degradation: 1, 0
- superpathway of (Kdo)2-lipid A biosynthesis: 1, 0
- Proline Metabolism: 1, 0
- L-lysine biosynthesis I: 1, 0
- Transport, extracellular: 1, 0
- Citric Acid Cycle: 1, 0
- Lipids: 1, 0
- L-proline biosynthesis II (from arginine): 1, 0
- Teichoic acid biosynthesis: 1, 0
- 1,2-propanediol biosynthesis from lactate (engineered): 1, 0
- Transport, Inner Membrane: 1, 0
- Pentose and glucuronate interconversions: 1, 0
- superpathway of purine nucleotides de novo biosynthesis II: 1, 0
- Phenylalanine metabolism: 1, 0
- Fatty acid synthesis: 1, 0
- Valine, leucine, and isoleucine metabolism: 1, 0
- Nucleotides and nucleic acids: 1, 0
- Nitrogen metabolism: 1, 0
- superpathway of branched chain amino acid biosynthesis: 1, 0
- Threonine and Lysine Metabolism: 1, 0

Biomass reaction GramNegativeBiomass auto biomass: 35.5403 H2O + 40.1102 ATP + 0.00309647 NAD + 0.00309647 NADP + 0.00309647 CoA + 0.00309647 FAD + 0.00309647 Pyridoxal phosphate + 0.00309647 S-Adenosyl-L-methionine + 0.219088 L-Glutamate + 0.00309647 Heme + 0.00309647 Mn2+ + 0.50987 Glycine + 0.00309647 Zn2+ + 0.427934 L-Alanine + 0.135407 GTP + 0.285438 L-Lysine + 0.200831 L-Aspartate + 0.00309647 GSH + 0.00309647 Sulfate + 0.246697 L-Arginine + 0.0841036 CTP + 0.219088 L-Glutamine + 0.179456 L-Serine + 0.00309647 TPP + 0.00309647 Cu2+ + 0.127801 L-Methionine + 0.0908319 UTP + 0.00309647 Ca2+ + 0.0472019 L-Tryptophan + 0.154519 L-Phenylalanine + 0.120677 L-Tyrosine + 0.0761465 L-Cysteine + 0.00309647 Tetrahydrofolate + 0.00309647 Cl- + 0.375389 L-Leucine + 0.0208301 dATP + 0.00309647 Putrescine + 0.0792636 L-Histidine + 0.184355 L-Proline + 0.200831 L-Asparagine + 0.00309647 Co2+ + 0.352233 L-Valine + 0.211073 L-Threonine + 0.00309647 Calomide + 0.00309647 10-Formyltetrahydrofolate + 0.00309647 K+ + 0.00309647 Riboflavin + 0.0112162 dGTP + 0.00309647 Mg + 0.00309647 Spermidine + 0.241799 L-Isoleucine + 0.00309647 5-Methyltetrahydrofolate + 0.0112162 dCTP + 0.0208301 TTP + 0.00309647 Siroheme + 0.0250106 Bactoprenyl diphosphate + 0.00309647 Fe2+ + 0.00309647 fe3 + 0.00309647 ACP + 0.00309647 2-Demethylmenaquinone 8 + 0.0250106 core oligosaccharide lipid A + 0.00309647 Menaquinone 8 + 0.010648 phosphatidylethanolamine dioctadecanoyl + 0.010648 Phosphatidylglycerol dioctadecanoyl + 0.00309647 Ubiquinone-8 + 0.0250106 Peptidoglycan polymer (n subunits) + 0.010648 Diisoheptadecanoylphosphatidylethanolamine + 0.010648 Dianteisoheptadecanoylphosphatidylethanolamine + 0.010648 Diisoheptadecanoylphosphatidylglycerol + 0.010648 Dianteisoheptadecanoylphosphatidylglycerol + 0.010648 Stearoylcardiolipin (B. subtilis) + 0.010648 Isoheptadecanoylcardiolipin (B. subtilis) + 0.010648 Anteisoheptadecanoylcardiolipin (B. subtilis) + Protein biosynthesis + DNA replication + RNA transcription => 40 ADP + 39.9969 Phosphate + 0.484611 PPi + 40 H+ + 0.00309647 Dimethylbenzimidazole + 0.00309647 Cobinamide + Biomass + 0.00309647 apo-ACP + 0.0250106 Peptidoglycan polymer (n-1 subunits)